Tetrahydrofolylpolyglutamate biosynthesis in Erysiphe pulchra

Class: Cofactor biosynthesis. Proteins placed by automatic annotation (unreviewed entries).

Member: tetrahydrofolate synthase (EC 6.3.2.17). Genes: EPUL_004725 (A0A2S4PLZ7)
  (6S)-5,6,7,8-tetrahydrofolyl-(gamma-L-Glu)(n) + L-glutamate + ATP = (6S)-5,6,7,8-tetrahydrofolyl-(gamma-L-Glu)(n+1) + ADP + phosphate + H(+) [RHEA:10580]
Member: dihydrofolate synthase (EC 6.3.2.12). Genes: EPUL_000075 (A0A2S4Q1U2)
  7,8-dihydropteroate + L-glutamate + ATP = 7,8-dihydrofolate + ADP + phosphate + H(+) [RHEA:23584]
